Organism: Corynebacterium epidermidicanis. Proteins placed by automatic annotation (unreviewed entries).

Member: UDP-N-acetylglucosamine diphosphorylase (EC 2.7.7.23); glucosamine-1-phosphate N-acetyltransferase (EC 2.3.1.157). Genes: glmU (CEPID_04240, A0A0G3GNE4)
  N-acetyl-alpha-D-glucosamine 1-phosphate + UTP + H(+) = UDP-N-acetyl-alpha-D-glucosamine + diphosphate [RHEA:13509]
  alpha-D-glucosamine 1-phosphate + acetyl-CoA = N-acetyl-alpha-D-glucosamine 1-phosphate + CoA + H(+) [RHEA:13725]

Pathway: LPS lipid A biosynthesis (bacterial outer membrane biogenesis) in Corynebacterium epidermidicanis.
